One subsystem of 2447885.3 (emmamglass/ProbioticsAndWomensHealth), a genome-scale metabolic model of Bacteroides faecalis: 42 reactions and 19 genes.
The model file names no subsystems; reactions are grouped by the subsystem or pathway that their identifiers have in BiGG, VMH, KEGG or MetaCyc, so a group may be only a fragment of its pathway.
The model names genes by KEGG entries, such as bcae:A4V03_00890. These are probably homologs, not this organism's own genes.

1. (3R)-3-Hydroxypalmitoyl-[acyl-carrier-protein]:NADP+ oxidoreductase, EC 1.1.1.100, 2.3.1.85, 2.3.1.86
   R-3-hydroxypalmitoyl-acyl-carrierprotein- + NADP + 2 H+ ⇌ 3-oxohexadecanoyl-acp + NADPH  (cytosol)
   Genes: bcae:A4V03_00890 or azt:TSH58p_29150 or psor:RSJ16_11245 or ptb:DER53_13260

2. 3-oxoacyl-[acyl-carrier-protein] synthase, EC 2.3.1.179, 2.3.1.180, 2.3.1.41
   Myristoyl-ACP + Malonyl-acyl-carrierprotein- ⇌ CO2 + 3-oxohexadecanoyl-acp + ACP  (cytosol)
   Genes: fjo:Fjoh_4313 or bcae:A4V03_19180

3. FabD, EC 2.3.1.39, 2.3.1.85, 2.3.1.86
   H+ + Malonyl-CoA + ACP ⇌ Malonyl-acyl-carrierprotein- + CoA  (cytosol)
   Genes: bth:BT_0789

4. 3-oxo-hexanoyl-[acyl-carrier protein] synthase, EC 2.3.1.179, 2.3.1.180, 2.3.1.41
   Butyryl-ACP + Malonyl-acyl-carrierprotein- ⇌ CO2 + 3-Oxohexanoyl-[acp] + ACP  (cytosol)
   Genes: fjo:Fjoh_4313 or bcae:A4V03_19180

5. 3-Hydroxyhexanoyl-[Acyl-Carrier Protein] Reductase, EC 1.1.1.100, 2.3.1.85, 2.3.1.86
   D-3-Hydroxyhexanoyl-[acp] + NADP ⇌ 3-Oxohexanoyl-[acp] + NADPH  (cytosol)
   Genes: bcae:A4V03_00890 or azt:TSH58p_29150 or psor:RSJ16_11245 or ptb:DER53_13260

6. Fatty-Acyl-Acp Hydrolase (N-C8:0), EC 3.1.2.-, 3.1.2.14
   H2O + Octanoyl-ACP ⇌ octanoate + H+ + ACP  (cytosol)
   Genes: btho:Btheta7330_00968

7. Fatty-Acyl-Acp Hydrolase (N-C10:0), EC 3.1.2.-, 3.1.2.14
   H2O + Decanoyl-ACP ⇌ Decanoate + H+ + ACP  (cytosol)
   Genes: btho:Btheta7330_00968

8. 3.1.2.21-RXN, EC 3.1.2.14
   H2O + Dodecanoyl-ACP ⇌ ddca + H+ + ACP  (cytosol)
   Genes: btho:Btheta7330_00968

9. 3-oxo-decanoyl-[acyl-carrier protein] synthase, EC 2.3.1.179, 2.3.1.180, 2.3.1.41
   Octanoyl-ACP + Malonyl-acyl-carrierprotein- ⇌ CO2 + 3-oxodecanoyl-acp + ACP  (cytosol)
   Genes: fjo:Fjoh_4313 or bcae:A4V03_19180

10. (3R)-3-Hydroxydecanoyl-[acyl-carrier-protein]:NADP+ oxidoreductase, EC 1.1.1.100, 2.3.1.85, 2.3.1.86
   (R)-3-Hydroxydecanoyl-[acyl-carrier protein] + NADP ⇌ 3-oxodecanoyl-acp + NADPH + H+  (cytosol)
   Genes: bcae:A4V03_00890 or azt:TSH58p_29150 or psor:RSJ16_11245 or ptb:DER53_13260

11. Beta-Ketoacyl-Acp Synthetase, EC 2.3.1.179, 2.3.1.180, 2.3.1.41
   Dodecanoyl-ACP + Malonyl-acyl-carrierprotein- ⇌ CO2 + 3-oxotetradecanoyl-acp + ACP  (cytosol)
   Genes: fjo:Fjoh_4313 or bcae:A4V03_19180

12. 3-Oxo-Meristoyl-[Acyl-Carrier Protein] Reductase, EC 1.1.1.100, 2.3.1.85, 2.3.1.86
   NADP + HMA ⇌ 3-oxotetradecanoyl-acp + NADPH  (cytosol)
   Genes: bcae:A4V03_00890 or azt:TSH58p_29150 or psor:RSJ16_11245 or ptb:DER53_13260

13. 3-oxo-octanoyl-[acyl-carrier protein] synthase, EC 2.3.1.179, 2.3.1.180, 2.3.1.41
   H+ + Hexanoyl-ACP + Malonyl-acyl-carrierprotein- ⇌ CO2 + 3-oxooctanoyl-acp + ACP  (cytosol)
   Genes: fjo:Fjoh_4313 or bcae:A4V03_19180

14. (3R)-3-Hydroxyoctanoyl-[acyl-carrier-protein]:NADP+ oxidoreductase, EC 1.1.1.100, 2.3.1.85, 2.3.1.86
   (R)-3-Hydroxyoctanoyl-[acyl-carrier protein] + NADP ⇌ 3-oxooctanoyl-acp + NADPH + H+  (cytosol)
   Genes: bcae:A4V03_00890 or azt:TSH58p_29150 or psor:RSJ16_11245 or ptb:DER53_13260

15. Acetoacetyl-[Acyl-Carrier Protein] Synthase, EC 2.3.1.179, 2.3.1.180, 2.3.1.41
   Acetyl-ACP + Malonyl-acyl-carrierprotein- ⇌ CO2 + Acetoacetyl-ACP + ACP  (cytosol)
   Genes: fjo:Fjoh_4313 or bcae:A4V03_19180

16. (3R)-3-Hydroxybutanoyl-[acyl-carrier protein]:NADP+ oxidoreductase, EC 1.1.1.100, 2.3.1.85, 2.3.1.86
   (R)-3-Hydroxybutanoyl-[acyl-carrier protein] + NADP ⇌ Acetoacetyl-ACP + NADPH  (cytosol)
   Genes: bcae:A4V03_00890 or azt:TSH58p_29150 or psor:RSJ16_11245 or ptb:DER53_13260

17. 3-oxo-dodecanoyl-[acyl-carrier protein] synthase, EC 2.3.1.179, 2.3.1.180, 2.3.1.41
   Decanoyl-ACP + Malonyl-acyl-carrierprotein- ⇌ CO2 + 3-oxododecanoyl-acp + ACP  (cytosol)
   Genes: fjo:Fjoh_4313 or bcae:A4V03_19180

18. 3-Oxo-Dodecanoyl-[Acyl-Carrier Protein] Reductase, EC 1.1.1.100, 2.3.1.85, 2.3.1.86
   D-3-Hydroxydodecanoyl-[acp] + NADP ⇌ 3-oxododecanoyl-acp + NADPH  (cytosol)
   Genes: bcae:A4V03_00890 or azt:TSH58p_29150 or psor:RSJ16_11245 or ptb:DER53_13260

19. 3-Oxoacyl-[Acyl-Carrier-Protein] Synthase Homolog, EC 2.3.1.-, 2.3.1.179, 2.3.1.41
   H+ + hexadecanoyl-acp + Malonyl-acyl-carrierprotein- ⇌ 3-Oxostearoyl-[acp] + CO2 + ACP  (cytosol)
   Genes: fjo:Fjoh_4313 or bcae:A4V03_19180

20. Acyl-Coenzyme A Ligase, EC 6.2.1.3
   Palmitate + ATP + CoA → Palmitoyl-CoA + PPi + AMP + H+  (cytosol)
   Genes: bcac:CGC64_12480 or bli:BL01325 or bxy:BXY_11300 or bth:BT_3550 or bfr:BF1821 or tcu:Tcur_2088 or cdy:F3K33_18190

21. C-acyltransferase(decarboxylating, oxoacyl- and enoyl-reducing), EC 1.3.1.9, 2.3.1.86
   NAD + Myristoyl-ACP ⇌ (2E)-Tetradecenoyl-[acp] + NADH + 2 H+  (cytosol)
   Genes: bcac:CGC64_16045 or bcac:CGC64_07250

22. Fatty-Acid Synthase, EC 2.3.1.85, 2.3.1.86, 4.2.1.59
   HMA ⇌ H2O + (2E)-Tetradecenoyl-[acp]  (cytosol)
   Genes: bcac:CGC64_07325

23. C-acyltransferase(decarboxylating, oxoacyl- and enoyl-reducing and, EC 1.3.1.10, 2.3.1.85
   NADP + Myristoyl-ACP ⇌ NADPH + 2 H+ + (2E)-Tetradecenoyl-[acp]  (cytosol)
   Genes: bcac:CGC64_07250

24. Fatty-Acid Synthase, EC 2.3.1.85, 2.3.1.86, 4.2.1.58
   (R)-3-Hydroxyoctanoyl-[acyl-carrier protein] ⇌ H2O + (2E)-Octenoyl-[acp]  (cytosol)
   Genes: bcac:CGC64_07325

25. Trans Oct-2-Enoyl-[Acp] Reductase, EC 1.3.1.9, 2.3.1.86
   NAD + Octanoyl-ACP ⇌ (2E)-Octenoyl-[acp] + NADH + H+  (cytosol)
   Genes: bcac:CGC64_16045 or bcac:CGC64_07250

26. Enoyl-[Acyl-Carrier-Protein] Reductase (Nadph) (N-C8:0), EC 1.3.1.10, 1.3.1.39, 2.3.1.85
   NADPH + H+ + (2E)-Octenoyl-[acp] ⇌ NADP + Octanoyl-ACP  (cytosol)
   Genes: bcac:CGC64_07250

27. Fatty-Acid Synthase, EC 2.3.1.85, 2.3.1.86, 4.2.1.58
   D-3-Hydroxyhexanoyl-[acp] ⇌ H2O + (2E)-Hexenoyl-[acp]  (cytosol)
   Genes: bcac:CGC64_07325

28. Trans Hex-2-Enoyl-[Acp]-Reductase, EC 1.3.1.9, 2.3.1.86
   Hexanoyl-ACP + NAD ⇌ (2E)-Hexenoyl-[acp] + NADH + H+  (cytosol)
   Genes: bcac:CGC64_16045 or bcac:CGC64_07250

29. Enoyl-[Acyl-Carrier-Protein] Reductase (Nadph) (N-C6:0), EC 1.3.1.10, 1.3.1.39, 2.3.1.85
   NADPH + H+ + (2E)-Hexenoyl-[acp] ⇌ NADP + Hexanoyl-ACP  (cytosol)
   Genes: bcac:CGC64_07250

30. Fatty-Acid Synthase, EC 2.3.1.85, 2.3.1.86, 4.2.1.58
   (R)-3-Hydroxydecanoyl-[acyl-carrier protein] ⇌ H2O + H+ + (2E)-Decenoyl-[acp]  (cytosol)
   Genes: bcac:CGC64_07325

31. 2enoyl-acp reductase (c10:0), EC 1.3.1.9, 2.3.1.86
   Decanoyl-ACP + NAD ⇌ (2E)-Decenoyl-[acp] + NADH + 2 H+  (cytosol)
   Genes: bcac:CGC64_16045 or bcac:CGC64_07250

32. Enoyl-[Acyl-Carrier-Protein] Reductase (Nadph) (N-C10:0), EC 1.3.1.10, 2.3.1.85
   NADPH + 2 H+ + (2E)-Decenoyl-[acp] ⇌ NADP + Decanoyl-ACP  (cytosol)
   Genes: bcac:CGC64_07250

33. Crotonoyl-[Acyl-Carrier-Protein] Hydratase, EC 4.2.1.58
   (R)-3-Hydroxybutanoyl-[acyl-carrier protein] ⇌ H2O + But-2-enoyl-[acyl-carrier protein]  (cytosol)
   Genes: bcac:CGC64_07325

34. 2enoyl-acp reductase (c4:0), EC 1.3.1.9, 2.3.1.86
   Butyryl-ACP + NAD ⇌ But-2-enoyl-[acyl-carrier protein] + NADH + 2 H+  (cytosol)
   Genes: bcac:CGC64_16045 or bcac:CGC64_07250

35. Enoyl-[Acyl-Carrier-Protein] Reductase (Nadph) (N-C4:0), EC 1.3.1.10
   NADPH + 2 H+ + But-2-enoyl-[acyl-carrier protein] ⇌ NADP + Butyryl-ACP  (cytosol)
   Genes: bcac:CGC64_07250

36. Fatty-Acid Synthase, EC 2.3.1.85, 2.3.1.86, 4.2.1.58
   D-3-Hydroxydodecanoyl-[acp] ⇌ H2O + (2E)-Dodecenoyl-[acp]  (cytosol)
   Genes: bcac:CGC64_07325

37. Trans Dodec-2-Enoyl-[Acp] Reductase, EC 1.3.1.9, 2.3.1.86
   NAD + Dodecanoyl-ACP ⇌ (2E)-Dodecenoyl-[acp] + NADH + 2 H+  (cytosol)
   Genes: bcac:CGC64_16045 or bcac:CGC64_07250

38. Enoyl-[Acyl-Carrier-Protein] Reductase (Nadph) (N-C12:0), EC 1.3.1.10, 1.3.1.39, 2.3.1.85
   NADPH + 2 H+ + (2E)-Dodecenoyl-[acp] ⇌ NADP + Dodecanoyl-ACP  (cytosol)
   Genes: bcac:CGC64_07250

39. Fatty-Acid Synthase, EC 2.3.1.85, 2.3.1.86, 4.2.1.61
   2 H+ + R-3-hydroxypalmitoyl-acyl-carrierprotein- ⇌ H2O + (2E)-Hexadecenoyl-[acp]  (cytosol)
   Genes: bcac:CGC64_07325

40. 2enoyl-acp reductase (c16:0), EC 1.3.1.9, 2.3.1.86
   hexadecanoyl-acp + NAD ⇌ (2E)-Hexadecenoyl-[acp] + NADH + H+  (cytosol)
   Genes: bcac:CGC64_16045 or bcac:CGC64_07250

41. Hexadecanoyl-[Acyl-Carrier Protein:Malonyl-Coa, EC 1.3.1.10, 2.3.1.85
   NADPH + H+ + (2E)-Hexadecenoyl-[acp] ⇌ NADP + hexadecanoyl-acp  (cytosol)
   Genes: bcac:CGC64_07250

42. ACCOACr, EC 6.4.1.2
   ATP + Acetyl-CoA + H2CO3 → ADP + Phosphate + H+ + Malonyl-CoA  (cytosol)
   Genes: boa:Bovatus_01493

Genes: bcae:A4V03_00890, azt:TSH58p_29150, psor:RSJ16_11245, ptb:DER53_13260, bcac:CGC64_12480, bli:BL01325, bxy:BXY_11300, bth:BT_3550, bfr:BF1821, tcu:Tcur_2088, cdy:F3K33_18190, bcac:CGC64_16045, bcac:CGC64_07250, bcac:CGC64_07325, bth:BT_0789, boa:Bovatus_01493, btho:Btheta7330_00968, fjo:Fjoh_4313, bcae:A4V03_19180

Subsystem: Fatty acid biosynthesis